A KEGG organism pathway
Organism: Nicotiana tabacum (common tobacco) (Eukaryotes > Plants > Eudicots > Nightshade family)
Derived from the reference map by orthology, which does not show that the pathway is active here.

## Reaction sequence 1
1) Nitrate => Nitrite. Nitrite + NAD+ + H2O <=> Nitrate + NADH + H+ (R00794, EC 1.7.1.1, 1.7.1.2). Catalysed by nitrate reductase (NAD(P)H): NIA2 (107785409), 107820848, NIA1 (107823732). Alternatively: Nitrite + NADP+ + H2O <=> Nitrate + NADPH + H+ (R00796, EC 1.7.1.2, 1.7.1.3). Catalysed by nitrate reductase (NAD(P)H): NIA2, 107820848, NIA1.
2) Nitrite => Ammonia. Ammonia + 2 H2O + 6 Oxidized ferredoxin <=> Nitrite + 6 Reduced ferredoxin + 6 H+ (R00790, EC 1.7.7.1). Catalysed by ferredoxin-nitrite reductase: 107764462, nii4 (107765655), nii2 (107767028), nir-1 (107798816).

## Further reactions
- Ammonia => L-Glutamine. ATP + L-Glutamate + Ammonia <=> ADP + Orthophosphate + L-Glutamine (R00253, EC 6.3.1.2). Catalysed by glutamine synthetase: nepGS (107766022), Gln1-3 (107777858), 107789070, 107793405, nepGS (107802035), 107807051, Gln1-5 (107825623), 107827398.
- L-Glutamine => L-Glutamate. 2 L-Glutamate + 2 Oxidized ferredoxin <=> L-Glutamine + 2-Oxoglutarate + 2 Reduced ferredoxin + 2 H+ (R00021, EC 1.4.7.1). Catalysed by glutamate synthase (ferredoxin): 107781744, 107793691.
- L-Glutamate <=> Ammonia. L-Glutamate + NAD+ + H2O <=> 2-Oxoglutarate + Ammonia + NADH + H+ (R00243, EC 1.4.1.3). Catalysed by glutamate dehydrogenase (NAD(P)+): 107762966, 107766961, 107768764, gdh1 (107778990), 107782142, 107790490, gdh2 (107799349), 107805677, 107828396, 107828885.
- L-Glutamate <=> Ammonia. L-Glutamate + NADP+ + H2O <=> 2-Oxoglutarate + Ammonia + NADPH + H+ (R00248, EC 1.4.1.3, 1.4.1.4). Catalysed by glutamate dehydrogenase (NAD(P)+): 107762966, 107766961, 107768764, gdh1, 107782142, 107790490, gdh2, 107805677, 107828396, 107828885; glutamate dehydrogenase (NADP+): 107794755, 107830810.
- L-Glutamine => L-Glutamate. 2 L-Glutamate + NAD+ <=> L-Glutamine + 2-Oxoglutarate + NADH + H+ (R00093, EC 1.4.1.14). Catalysed by glutamate synthase (NADH): 107809098.
- CO2 => HCO3-. HCO3- + H+ <=> CO2 + H2O (R10092, EC 4.2.1.1). Catalysed by carbonic anhydrase: 107761423, 107761427, 107763304, 107767796, CA (107768773), 107769016, 107771631, 107777551, 107794245, 107803029, 107806576, 107812321, 107815797, 107821152, 107821490, 107822687, 107826997; carbonic anhydrase: 107765027, 107769052, 107788920, 107794023, 107802763, 107804047, 107809059, 107814328, 107814994, 107817602, 107826449, 107829541.
- HCO3- + Cyanate => Carbamate. Cyanate + H+ + HCO3- <=> CO2 + Carbamate (R03546, EC 4.2.1.104). Catalysed by cyanate lyase: 107801183, 107821369.
- Formamide => Ammonia + Formate. Formamide + H2O <=> Formate + Ammonia (R00524, EC 3.5.1.49). Catalysed by formamidase: 107781569, 107798323.

## Other genes on the map
- 107774167: high affinity nitrate transporter 2.4-like [K02575]
- 107801441: high affinity nitrate transporter 2.7 [K02575]
- 107818120: high affinity nitrate transporter 2.5-like [K02575]
- 107831682: high affinity nitrate transporter 2.4-like [K02575]

Name of this pathway: Nitrogen metabolism - Nicotiana tabacum (common tobacco)
KEGG pathway nta00910
Class: Metabolism > Energy metabolism

## Modules complete in this genome
- Assimilatory nitrate reduction, nitrate => ammonia (M00531)
